Guanine degradation in Corynebacterium falsenii

Class: Purine metabolism. Proteins placed by automatic annotation (unreviewed entries).

Sub-pathway: xanthine from guanine
Step 1 of 1: guanine deaminase (EC 3.5.4.3). Genes: guaD (D3M95_01800, A0A418Q8P0)
  guanine + H2O + H(+) = xanthine + NH4(+) [RHEA:14665]
